Organism: Aspergillus novofumigatus IBT 16806. Proteins placed by automatic annotation (unreviewed entries).

Sub-pathway: L-ornithine and urea from L-arginine
Step 1 of 1: arginase (EC 3.5.3.1). Genes: P174DRAFT_444201 (A0A2I1C3I7)
  L-arginine + H2O = urea + L-ornithine [RHEA:20569]

Pathway: urea cycle (nitrogen metabolism) in Aspergillus novofumigatus IBT 16806.
